# Butanoate metabolism - Shewanella sedimentimangrovi
KEGG pathway ssem00650
Organism: Shewanella sedimentimangrovi (Prokaryotes > Bacteria > other Gammaproteobacteria > Shewanella)
Projected from a reference pathway through KEGG orthologs, so not all of it need apply to this organism.
Class: Metabolism > Carbohydrate metabolism

[GABA (gamma-Aminobutyrate) shunt (module M00027, partly present)]
(1) L-Glutamate => 4-Aminobutanoate. Reaction R00261. No gene is listed for this step.
(2) 4-Aminobutanoate <=> Succinate semialdehyde. 4-Aminobutanoate + 2-Oxoglutarate <=> Succinate semialdehyde + L-Glutamate (R01648, EC 2.6.1.19). Catalysed by 4-aminobutyrate aminotransferase / (S)-3-amino-2-methylpropionate transaminase / 5-aminovalerate transaminase: gabT (JYB85_03600).
(3) Succinate semialdehyde => Succinate. Succinate semialdehyde + NAD+ + H2O <=> Succinate + NADH + H+ (R00713, EC 1.2.1.16). Catalysed by succinate-semialdehyde dehydrogenase / glutarate-semialdehyde dehydrogenase: gabD (JYB85_03595). Alternatively: Succinate semialdehyde + NADP+ + H2O <=> Succinate + NADPH + H+ (R00714, EC 1.2.1.16, 1.2.1.79). Catalysed by succinate-semialdehyde dehydrogenase / glutarate-semialdehyde dehydrogenase: gabD.

[Further reactions]
  Acetyl-CoA <=> Acetoacetyl-CoA. 2 Acetyl-CoA <=> CoA + Acetoacetyl-CoA (R00238, EC 2.3.1.9). Catalysed by acetyl-CoA C-acetyltransferase: JYB85_05945.
  (S)-3-Hydroxy-3-methylglutaryl-CoA => Acetoacetate + Acetyl-CoA. (S)-3-Hydroxy-3-methylglutaryl-CoA <=> Acetyl-CoA + Acetoacetate (R01360, EC 4.1.3.4). Catalysed by hydroxymethylglutaryl-CoA lyase: JYB85_05870.
  Acetoacetate <=> Acetoacetyl-CoA. Succinyl-CoA + Acetoacetate <=> Succinate + Acetoacetyl-CoA (R00410, EC 2.8.3.5). Catalysed by 3-oxoacid CoA-transferase subunit A: JYB85_05865; 3-oxoacid CoA-transferase subunit B: JYB85_05860.
  Succinate <=> Fumarate. Quinone + Succinate <=> Hydroquinone + Fumarate (R02164, EC 1.3.5.1). Catalysed by succinate dehydrogenase flavoprotein subunit: JYB85_01965; succinate dehydrogenase flavoprotein subunit: sdhA (JYB85_07170); succinate dehydrogenase iron-sulfur subunit: JYB85_07175; succinate dehydrogenase cytochrome b subunit: sdhC (JYB85_07160); succinate dehydrogenase membrane anchor subunit: sdhD (JYB85_07165); succinate dehydrogenase iron-sulfur subunit: JYB85_01970; succinate dehydrogenase subunit C: JYB85_01960.
  Pyruvate => Acetyl-CoA. Acetyl-CoA + Formate <=> CoA + Pyruvate (R00212, EC 2.3.1.54). Catalysed by formate C-acetyltransferase: pflB (JYB85_11065).
  Pyruvate => (S)-2-Acetolactate. (S)-2-Acetolactate + CO2 <=> 2 Pyruvate (R00226, EC 2.2.1.6). Catalysed by acetolactate synthase I/II/III large subunit: JYB85_07650, JYB85_17145; acetolactate synthase I/III small subunit: ilvN (JYB85_07645); acetolactate synthase II small subunit: ilvM (JYB85_17140).
  Pyruvate => Acetyl-CoA. 2 Reduced ferredoxin + Acetyl-CoA + CO2 + 2 H+ <=> 2 Oxidized ferredoxin + Pyruvate + CoA (R01196, EC 1.2.7.11). Catalysed by 2-oxoglutarate/2-oxoacid ferredoxin oxidoreductase subunit alpha: JYB85_15830; 2-oxoglutarate/2-oxoacid ferredoxin oxidoreductase subunit beta: JYB85_15825.
  Butanal => Butanoyl-CoA. Butanal + CoA + NAD+ <=> Butanoyl-CoA + NADH + H+ (R01172, EC 1.2.1.10). Catalysed by acetaldehyde dehydrogenase / alcohol dehydrogenase: adhE (JYB85_09425).
  Crotonoyl-CoA => Butanoyl-CoA. Butanoyl-CoA + NAD+ <=> Crotonoyl-CoA + NADH + H+ (R01171, EC 1.3.1.44). Catalysed by enoyl-[acyl-carrier protein] reductase / trans-2-enoyl-CoA reductase (NAD+): JYB85_06590.
  Crotonoyl-CoA <=> (S)-3-Hydroxybutanoyl-CoA. (S)-3-Hydroxybutanoyl-CoA <=> Crotonoyl-CoA + H2O (R03026, EC 4.2.1.17). Catalysed by 3-hydroxyacyl-CoA dehydrogenase / enoyl-CoA hydratase / 3-hydroxybutyryl-CoA epimerase: fadJ (JYB85_11390); 3-hydroxyacyl-CoA dehydrogenase / enoyl-CoA hydratase / 3-hydroxybutyryl-CoA epimerase / enoyl-CoA isomerase: fadB (JYB85_00095).
  (S)-3-Hydroxybutanoyl-CoA <=> Acetoacetyl-CoA. (S)-3-Hydroxybutanoyl-CoA + NAD+ <=> Acetoacetyl-CoA + NADH + H+ (R01975, EC 1.1.1.35). Catalysed by 3-hydroxyacyl-CoA dehydrogenase / enoyl-CoA hydratase / 3-hydroxybutyryl-CoA epimerase: fadJ; 3-hydroxyacyl-CoA dehydrogenase / enoyl-CoA hydratase / 3-hydroxybutyryl-CoA epimerase / enoyl-CoA isomerase: fadB.
  (S)-3-Hydroxybutanoyl-CoA <=> (R)-3-Hydroxybutanoyl-CoA (R03276, EC 5.1.2.3). Catalysed by 3-hydroxyacyl-CoA dehydrogenase / enoyl-CoA hydratase / 3-hydroxybutyryl-CoA epimerase: fadJ; 3-hydroxyacyl-CoA dehydrogenase / enoyl-CoA hydratase / 3-hydroxybutyryl-CoA epimerase / enoyl-CoA isomerase: fadB.
  (R)-3-Hydroxybutanoyl-CoA <=> Acetoacetyl-CoA. (R)-3-Hydroxybutanoyl-CoA + NADP+ <=> Acetoacetyl-CoA + NADPH + H+ (R01977, EC 1.1.1.36). Catalysed by acetoacetyl-CoA reductase: phbB (JYB85_02965).
  (R)-3-Hydroxybutanoyl-CoA <=> Poly-beta-hydroxybutyrate. n (R)-3-Hydroxybutanoyl-CoA <=> Poly-beta-hydroxybutyrate + n CoA (R04254, EC 2.3.1.304). Catalysed by poly[(R)-3-hydroxyalkanoate] polymerase subunit PhaC: phaC (JYB85_02955).
  Glutaconyl-1-CoA => Crotonoyl-CoA. Glutaconyl-1-CoA <=> Crotonoyl-CoA + CO2 (R03028, EC 1.3.8.6, 7.2.4.5). Catalysed by carboxybiotin decarboxylase: JYB85_12900.

[Compounds on the reference map, across all species]
Pyruvate; Acetyl-CoA; L-Glutamate; 2-Oxoglutarate; Succinate; Succinyl-CoA; Fumarate; Methanol; Butanoyl-CoA; Acetoacetate; Acetone; Succinate semialdehyde; Butanoic acid; Acetoacetyl-CoA; 4-Aminobutanoate; (S)-3-Hydroxy-3-methylglutaryl-CoA; (R)-Malate; Diacetyl; (R)-Acetoin; Crotonoyl-CoA; 4-Hydroxybutanoic acid; (R)-3-Hydroxybutanoate; (S)-3-Hydroxybutanoyl-CoA; Maleic acid; Butanal; (S)-Acetoin; Propan-2-ol; Vinylacetyl-CoA; Glutaconyl-1-CoA; Butanoylphosphate; 2-Hydroxyglutarate; (R,R)-Butane-2,3-diol; (S,S)-Butane-2,3-diol; 2-Hydroxyglutaryl-CoA; (R)-3-Hydroxybutanoyl-CoA; (R)-3-((R)-3-Hydroxybutanoyloxy)butanoate; (S)-2-Acetolactate; 1-Butanol; Poly-beta-hydroxybutyrate; 3-Butynoate; 3-Butyn-1-al; 3-Butyn-1-ol; 4-Hydroxybutyryl-CoA; Methyl acetate; meso-2,3-Butanediol; Propane; Butane

[Related pathways]
  Glycolysis / Gluconeogenesis; Citrate cycle (TCA cycle); Alanine, aspartate and glutamate metabolism; Arginine and proline metabolism; Pyruvate metabolism; Vitamin B6 metabolism
